# Protein homeostasis > ubiquitin-proteasome system > 26S proteasome > 19S regulatory particle > non-ATPase components > regulatory component RPN2

Organism: Secale cereale
Source: MapMan bin assignment (PLAZA 5.0)

Genes assigned to this bin (3):
- GWHGASIY010591
- GWHGASIY004796
- GWHGASIY010059

Identifier: 19.2.5.2.2.2
Parent bin: Protein homeostasis > ubiquitin-proteasome system > 26S proteasome > 19S regulatory particle > non-ATPase components
